Bacterial secretion system - Thermosipho ferrireducens
KEGG pathway tfe03070
Organism: Thermosipho ferrireducens (Prokaryotes > Bacteria > Thermotogota > Thermosipho)
The steps and any description are KEGG's general ones. This genome's genes are matched to them by orthology.
Class: Environmental Information Processing > Membrane transport

Gram-negative bacteria secrete a wide range of proteins whose functions include biogenesis of organelles, such as pilli and flagella, nutrient acquisition, virulence, and efflux of drugs and other toxins. Six distinct secretion systems have been shown to mediate protein export through the inner and outer membranes of Gram-negative bacteria. These pathways are highly conserved throughout the Gram-negative bacterial species. In Gram-positive bacteria, secreted proteins are commonly translocated across the single membrane by the Sec pathway or the two-arginine (Tat) pathway.

Genes:
secD (JYK00_09615): protein translocase subunit SecD [K03072]
secF (JYK00_09610): protein translocase subunit SecF [K03074]
secE (JYK00_02250): preprotein translocase subunit SecE [K03073]
secG (JYK00_06115): preprotein translocase subunit SecG [K03075]
secY (JYK00_04115): preprotein translocase subunit SecY [K03076]
yajC (JYK00_09620): preprotein translocase subunit YajC [K03210]
JYK00_07240: YidC/Oxa1 family membrane protein insertase [K03217]
JYK00_01025: preprotein translocase subunit SecA [K03070; EC 7.4.2.8]
ftsY (JYK00_09280): signal recognition particle-docking protein FtsY [K03110]
ffh (JYK00_08445): signal recognition particle protein [K03106; EC 3.6.5.4]
